Protein ubiquitination in Buteo japonicus

Class: Protein modification. Proteins placed by automatic annotation (unreviewed entries).

Member: non-specific serine/threonine protein kinase (EC 2.7.11.1). Genes: ENSBJAG00000013785.1 (A0A8C0BV71)
  L-seryl-[protein] + ATP = O-phospho-L-seryl-[protein] + ADP + H(+) [RHEA:17989]
  L-threonyl-[protein] + ATP = O-phospho-L-threonyl-[protein] + ADP + H(+) [RHEA:46608]
Member: small monomeric GTPase (EC 3.6.5.2). Genes: ENSBJAG00000003448.1 (A0A8B9ZAX0), ENSBJAG00000006794.1 (A0A8C0B0D7)
  GTP + H2O = GDP + phosphate + H(+) [RHEA:19669]
Member: non-specific serine/threonine protein kinase (EC 2.7.11.1). Genes: ENSBJAG00000013785.1 (A0A8C0BUP4)
  L-threonyl-[protein] + ATP = O-phospho-L-threonyl-[protein] + ADP + H(+) [RHEA:46608]
  L-seryl-[protein] + ATP = O-phospho-L-seryl-[protein] + ADP + H(+) [RHEA:17989]
Other members. Genes: ENSBJAG00000000044.1 (A0A8B9YUZ2), ENSBJAG00000000214.1 (A0A8B9YVF2), ENSBJAG00000000314.1 (A0A8B9YXV9), ENSBJAG00000001229.1 (A0A8B9Z011), ENSBJAG00000000487.1 (A0A8B9Z0U3), ENSBJAG00000001355.1 (A0A8B9Z0X9), ENSBJAG00000001357.1 (A0A8B9Z107), ENSBJAG00000002167.1 (A0A8B9Z373), ENSBJAG00000002773.1 (A0A8B9Z3X4), ENSBJAG00000001343.1 (A0A8B9Z4I2), ENSBJAG00000002467.1 (A0A8B9Z4I3), ENSBJAG00000002698.1 (A0A8B9Z5U3), ENSBJAG00000001957.1 (A0A8B9Z6V6), ENSBJAG00000002114.1 (A0A8B9Z735), ENSBJAG00000002195.1 (A0A8B9Z782), ENSBJAG00000000178.1 (A0A8B9Z7K4), ENSBJAG00000002517.1 (A0A8B9Z7K6), ENSBJAG00000002603.1 (A0A8B9Z8K1), ENSBJAG00000001080.1 (A0A8B9Z8R7), ENSBJAG00000002704.1 (A0A8B9Z915), ENSBJAG00000002762.1 (A0A8B9Z926), ENSBJAG00000001041.1 (A0A8B9ZA87), ENSBJAG00000003292.1 (A0A8B9ZAA2), ENSBJAG00000001195.1 (A0A8B9ZAL8), ENSBJAG00000001902.1 (A0A8B9ZB13), ENSBJAG00000001768.1 (A0A8B9ZBW9), ENSBJAG00000000579.1 (A0A8C0AM04), ENSBJAG00000002264.1 (A0A8C0AP25), ENSBJAG00000004509.1 (A0A8C0ARZ2), ENSBJAG00000004525.1 (A0A8C0AS10), ENSBJAG00000004811.1 (A0A8C0AT31), ENSBJAG00000004888.1 (A0A8C0ATD1), ENSBJAG00000005018.1 (A0A8C0ATZ6), ENSBJAG00000004405.1 (A0A8C0AUJ5), ENSBJAG00000005506.1 (A0A8C0AW23), ENSBJAG00000005807.1 (A0A8C0AWX6), ENSBJAG00000005839.1 (A0A8C0AX29), ENSBJAG00000005932.1 (A0A8C0AXA5), ENSBJAG00000005968.1 (A0A8C0AXB6), ENSBJAG00000005991.1 (A0A8C0AXP2), ENSBJAG00000006402.1 (A0A8C0AYZ6), ENSBJAG00000006379.1 (A0A8C0AZA1), ENSBJAG00000006785.1 (A0A8C0B0W6), ENSBJAG00000007221.1 (A0A8C0B237), ENSBJAG00000003143.1 (A0A8C0B2R0), ENSBJAG00000006819.1 (A0A8C0B2T9), ENSBJAG00000006620.1 (A0A8C0B356), ENSBJAG00000007487.1 (A0A8C0B3C2), ENSBJAG00000007450.1 (A0A8C0B3G4), ENSBJAG00000007757.1 (A0A8C0B4D3), ENSBJAG00000002389.1 (A0A8C0B4P0), RNF8 (A0A8C0B5F8), ENSBJAG00000008110.1 (A0A8C0B5I6), ENSBJAG00000008175.1 (A0A8C0B6J9), ENSBJAG00000008298.1 (A0A8C0B6N1), ENSBJAG00000007763.1 (A0A8C0B6N9), ENSBJAG00000008471.1 (A0A8C0B6U5), ENSBJAG00000008511.1 (A0A8C0B7G9), ENSBJAG00000008483.1 (A0A8C0B7S5), ENSBJAG00000009071.1 (A0A8C0B9J3), ENSBJAG00000009262.1 (A0A8C0B9M2), ENSBJAG00000009250.1 (A0A8C0B9X2), ENSBJAG00000009345.1 (A0A8C0B9Y3), ENSBJAG00000009201.1 (A0A8C0BA89), ENSBJAG00000009758.1 (A0A8C0BBQ0), ENSBJAG00000009667.1 (A0A8C0BCM3), ENSBJAG00000010124.1 (A0A8C0BCQ7), ENSBJAG00000010306.1 (A0A8C0BDU3), ENSBJAG00000008930.1 (A0A8C0BE55), ENSBJAG00000010443.1 (A0A8C0BF56), ENSBJAG00000010986.1 (A0A8C0BGI2), ENSBJAG00000011118.1 (A0A8C0BGV2), ENSBJAG00000011018.1 (A0A8C0BGW3), ENSBJAG00000011430.1 (A0A8C0BHM2), ENSBJAG00000010927.1 (A0A8C0BHS1), ENSBJAG00000011588.1 (A0A8C0BI65), ENSBJAG00000011519.1 (A0A8C0BIA0), ENSBJAG00000011866.1 (A0A8C0BJ35), ENSBJAG00000011723.1 (A0A8C0BJ87), ENSBJAG00000011970.1 (A0A8C0BJR9), ENSBJAG00000011493.1 (A0A8C0BK18), ENSBJAG00000012154.1 (A0A8C0BKE6), ENSBJAG00000012368.1 (A0A8C0BL97), ENSBJAG00000012437.1 (A0A8C0BLG8), ENSBJAG00000012489.1 (A0A8C0BLL0), ENSBJAG00000012598.1 (A0A8C0BLS4), ENSBJAG00000011868.1 (A0A8C0BM32), ENSBJAG00000012771.1 (A0A8C0BMS0), ENSBJAG00000013134.1 (A0A8C0BP30), ENSBJAG00000013152.1 (A0A8C0BPH8), ENSBJAG00000012948.1 (A0A8C0BPV3), ENSBJAG00000013345.1 (A0A8C0BPX2), ENSBJAG00000013661.1 (A0A8C0BQV4), ENSBJAG00000013713.1 (A0A8C0BSF4), ENSBJAG00000014277.1 (A0A8C0BSW3), ENSBJAG00000014132.1 (A0A8C0BT03), ENSBJAG00000013863.1 (A0A8C0BT72), ENSBJAG00000013975.1 (A0A8C0BTK8), ENSBJAG00000013996.1 (A0A8C0BU54), ENSBJAG00000014842.1 (A0A8C0BV76), ENSBJAG00000014859.1 (A0A8C0BVA6), ENSBJAG00000014690.1 (A0A8C0BVB2), ENSBJAG00000014790.1 (A0A8C0BVV5), ENSBJAG00000015224.1 (A0A8C0BWM1), ENSBJAG00000014501.1 (A0A8C0BWU3), ENSBJAG00000015729.1 (A0A8C0BZR0), ENSBJAG00000015726.1 (A0A8C0C025), ENSBJAG00000015867.1 (A0A8C0C0I0), ENSBJAG00000016048.1 (A0A8C0C0T6), ENSBJAG00000016106.1 (A0A8C0C160), ENSBJAG00000016058.1 (A0A8C0C1B6), ENSBJAG00000016098.1 (A0A8C0C354), ENSBJAG00000016043.1 (A0A8C0C3U8), ENSBJAG00000006974.1 (A0A8C0HJP6), ENSBJAG00000008017.1 (A0A8C0HL24), ENSBJAG00000008699.1 (A0A8C0HL78), ENSBJAG00000008718.1 (A0A8C0HL83), ENSBJAG00000008767.1 (A0A8C0HL93), ENSBJAG00000011002.1 (A0A8C0HN11), ENSBJAG00000011229.1 (A0A8C0HNI7), ENSBJAG00000013314.1 (A0A8C0HPN6), ENSBJAG00000014314.1 (A0A8C0HQG8), ENSBJAG00000013994.1 (A0A8C0HQM9), RNF168 (A0A8C0HQN6), ENSBJAG00000014092.1 (A0A8C0HQQ9)
